Organism: Faecalibacterium prausnitzii A2165, genome GCF_002734145.1 (Clostridia); 7 of 10 orthologous groups of one pathway present.

- PyrB, Asparta (COG0540; Hte carbamoyltransferase, catalytic subunit): CG447_RS00730 (WP_035394477.1, 313 aa)
- AllB, Dihydroorotase (COG0044; EC 3.5.2.3): CG447_RS06150 (WP_005929278.1, 396 aa)
  (S)-dihydroorotate + H2O = N-carbamoyl-L-aspartate + H(+)
- PyrD, Dihydroorotate dehydrogenase (COG0167; EC 1.3.5.2): CG447_RS06135 (WP_005929272.1, 308 aa)
  (S)-dihydroorotate + a quinone = orotate + a quinol
- PyrE, Orotate phosphoribosyltransferase (COG0461; EC 2.4.2.10): CG447_RS06130 (WP_035393285.1, 197 aa), CG447_RS06725 (WP_005929631.1, 211 aa)
  orotidine 5'-phosphate + diphosphate = orotate + 5-phospho-alpha-D-ribose 1-diphosphate
- PyrF, Orotidine-5'-phosphate decarboxylase (COG0284; EC 4.1.1.23): CG447_RS06145 (WP_005929276.1, 288 aa)
  orotidine 5'-phosphate + H(+) = UMP + CO2
- Adk, Adenylate kinase (COG0563; EC 2.7.4.3): CG447_RS10595 (WP_005934900.1, 210 aa)
  AMP + ATP = 2 ADP
- PyrH, Uridylate kinase (COG0528; EC 2.7.4.22): CG447_RS02650 (WP_005933880.1, 236 aa)
  UMP + ATP = UDP + ADP
Not found in this genome: PyrC (COG0418), Ndk (COG0105), PyrG (COG0504)

Pathway or system: Pyrimidine biosynthesis.
